One subsystem of Path2Models BMID000000142304, a genome-scale metabolic model of Thielavia terrestris (strain ATCC 38088 / NRRL 8126): 1 reaction and 1 gene.
The model assigns no subsystems; reactions are grouped by the KEGG pathway of their KEGG reaction, so a group may be only a fragment of its pathway. Arrows are two-way because the pipeline did not curate directions.

1. Aldehyde:NAD+ oxidoreductase, EC 1.2.1.3
   H2O + perillyl aldehyde + NAD(+) <=> 2 H(+) + NADH(2-) + perillate  (intracellular)
   Genes: THITE_2123173

Subsystem: Limonene and pinene degradation